# Cell wall organisation > hemicellulose > xyloglucan > modification and degradation > 1,6-alpha-xylosidase

Organism: Physcomitrium patens
Source: MapMan bin assignment (PLAZA 5.0)

Genes assigned to this bin (11):
LOC112275118 LOC112281065 LOC112279965 LOC112278054 LOC112287321 LOC112279932 LOC112290790 LOC112287571 LOC112289055 LOC112284212 LOC112284528

Identifier: 21.2.1.2.5
Parent bin: Cell wall organisation > hemicellulose > xyloglucan > modification and degradation
